Organism: Eragrostis curvula
Source: MapMan bin assignment (PLAZA 5.0)

Genes assigned to this bin (2):
- EJB05_42468
- EJB05_51336

MapMan bin: Protein translocation > endoplasmic reticulum > co-translational insertion system > SRP (signal recognition particle) complex > component SRP19
Identifier: 23.3.1.1.1
Parent bin: Protein translocation > endoplasmic reticulum > co-translational insertion system > SRP (signal recognition particle) complex
